Pathway: Thiamine metabolism - Janibacter melonis
KEGG pathway jme00730
Organism: Janibacter melonis (Prokaryotes > Bacteria > Actinomycetota > Janibacter)
The steps and any description are KEGG's general ones. This genome's genes are matched to them by orthology.
Class: Metabolism > Metabolism of cofactors and vitamins

Thiamine salvage pathway, HMP/HET => TMP (module M00899, complete in this genome):
Step 1: 5-(2-Hydroxyethyl)-4-methylthiazole => 4-Methyl-5-(2-phosphooxyethyl)thiazole. ATP + 5-(2-Hydroxyethyl)-4-methylthiazole <=> ADP + 4-Methyl-5-(2-phosphooxyethyl)thiazole (R04448, EC 2.7.1.50). Catalysed by hydroxyethylthiazole kinase: thiM (EEW87_008855).
Step 2: New starting compound: 4-Amino-5-hydroxymethyl-2-methylpyrimidine => 4-Amino-2-methyl-5-(phosphooxymethyl)pyrimidine. ATP + 4-Amino-5-hydroxymethyl-2-methylpyrimidine <=> ADP + 4-Amino-2-methyl-5-(phosphooxymethyl)pyrimidine (R03471, EC 2.7.1.49). Catalysed by hydroxymethylpyrimidine/phosphomethylpyrimidine kinase: thiD (EEW87_008845).
Step 3: 4-Amino-2-methyl-5-(phosphooxymethyl)pyrimidine => 4-Amino-5-hydroxymethyl-2-methylpyrimidine diphosphate. ATP + 4-Amino-2-methyl-5-(phosphooxymethyl)pyrimidine <=> ADP + 4-Amino-5-hydroxymethyl-2-methylpyrimidine diphosphate (R04509, EC 2.7.4.7). Catalysed by hydroxymethylpyrimidine/phosphomethylpyrimidine kinase: thiD.
Step 4: 4-Amino-5-hydroxymethyl-2-methylpyrimidine diphosphate + 4-Methyl-5-(2-phosphooxyethyl)thiazole => Thiamin monophosphate. 4-Amino-5-hydroxymethyl-2-methylpyrimidine diphosphate + 4-Methyl-5-(2-phosphooxyethyl)thiazole <=> Diphosphate + Thiamin monophosphate (R03223, EC 2.5.1.3). Catalysed by thiamine-phosphate pyrophosphorylase: thiE (EEW87_008850).

Thiamine biosynthesis, archaea, AIR (+ NAD+) => TMP/TPP (module M00896, partly present):
Step 1: Glycine + NAD+ => ADP-5-ethyl-4-methylthiazole-2-carboxylate. Reaction R12026. No gene is listed for this step.
Step 2: ADP-5-ethyl-4-methylthiazole-2-carboxylate => 2-(2-Carboxy-4-methylthiazol-5-yl)ethyl phosphate. Reaction R10711. No gene is listed for this step.
Step 3: New starting compound: Aminoimidazole ribotide => 4-Amino-2-methyl-5-(phosphooxymethyl)pyrimidine. Reaction R03472. No gene is listed for this step.
Step 4: 4-Amino-2-methyl-5-(phosphooxymethyl)pyrimidine => 4-Amino-5-hydroxymethyl-2-methylpyrimidine diphosphate. Reaction R04509 (thiD), as in step 3 of module M00899.
Step 5: 4-Amino-5-hydroxymethyl-2-methylpyrimidine diphosphate + 2-(2-Carboxy-4-methylthiazol-5-yl)ethyl phosphate => Thiamin monophosphate. 4-Amino-5-hydroxymethyl-2-methylpyrimidine diphosphate + 2-(2-Carboxy-4-methylthiazol-5-yl)ethyl phosphate <=> Thiamin monophosphate + Diphosphate + CO2 (R10712, EC 2.5.1.3). Catalysed by thiamine-phosphate pyrophosphorylase: thiE.
Step 6: Thiamin monophosphate => Thiamin diphosphate. ATP + Thiamin monophosphate <=> ADP + Thiamin diphosphate (R00617, EC 2.7.4.16). Catalysed by thiamine-monophosphate kinase: thiL (EEW87_010090).

Further reactions:
Thiamin monophosphate => Thiamine. Thiamin monophosphate + H2O <=> Thiamine + Orthophosphate (R02135, EC 3.1.3.100). Catalysed by ribosome biogenesis GTPase / thiamine phosphate phosphatase: rsgA (EEW87_011010).
Thiamin diphosphate => Thiamin monophosphate. Thiamin diphosphate + H2O <=> Thiamin monophosphate + Orthophosphate (R00615, EC 3.6.1.-). Catalysed by ribosome biogenesis GTPase / thiamine phosphate phosphatase: rsgA.
Thiamin diphosphate => Thiamin triphosphate. Thiamin diphosphate + ADP <=> Thiamin triphosphate + AMP (R11319, EC 2.7.4.3). Catalysed by adenylate kinase: EEW87_011780.
D-Glyceraldehyde 3-phosphate + Pyruvate => 1-Deoxy-D-xylulose 5-phosphate. Pyruvate + D-Glyceraldehyde 3-phosphate <=> 1-Deoxy-D-xylulose 5-phosphate + CO2 (R05636, EC 2.2.1.7). Catalysed by 1-deoxy-D-xylulose-5-phosphate synthase: dxs (EEW87_008280).
[Enzyme]-cysteine + L-Cysteine => [Enzyme]-S-sulfanylcysteine. [Enzyme]-cysteine + L-Cysteine <=> [Enzyme]-S-sulfanylcysteine + L-Alanine (R07460, EC 2.8.1.7). Catalysed by cysteine desulfurase: EEW87_010370.

Modules complete in this genome:
Thiamine salvage pathway, HMP/HET => TMP (M00899)
